Glycosylphosphatidylinositol-anchor biosynthesis in Aspergillus awamori

Class: Glycolipid biosynthesis. Proteins placed by automatic annotation (unreviewed entries).

Other members. Genes: AAWM_00855 (A0A401KF65), AAWM_01155 (A0A401KFZ2), AAWM_01937 (A0A401KIN5), AAWM_02361 (A0A401KJX1), AAWM_02745 (A0A401KKC2), AAWM_04030 (A0A401KPF8), AAWM_04236 (A0A401KQ15), AAWM_05680 (A0A401KU77), AAWM_06530 (A0A401KWK5), AAWM_06544 (A0A401KWM5), AAWM_06608 (A0A401KWP5), AAWM_06718 (A0A401KX08), AAWM_07406 (A0A401KZ61), AAWM_07527 (A0A401KZL0), AAWM_08965 (A0A401L3I8), AAWM_09001 (A0A401L3N9), AAWM_09227 (A0A401L4B6), AAWM_10930 (A0A401L992)
